XMP biosynthesis via de novo pathway in Paenibacillus durus

Class: Purine metabolism. Proteins placed by automatic annotation (unreviewed entries).

Sub-pathway: XMP from IMP
Step 1 of 1: IMP dehydrogenase (EC 1.1.1.205). Genes: guaB (PDUR_00400, A0A089HFE6)
  IMP + NAD(+) + H2O = XMP + NADH + H(+) [RHEA:11708]
